Mismatch repair - Actinomadura parvosata subsp. kistnae
KEGG pathway noa03430
Organism: Actinomadura parvosata subsp. kistnae (Prokaryotes > Bacteria > Actinomycetota > Nonomuraea)
Genes are placed on KEGG's reference pathway by orthology. The organism may not use every step.
Only part of this genome's gene assignments is listed here.
Class: Genetic Information Processing > Replication and repair

Genes:
BKM31_49680: DNA ligase (NAD(+)) LigA [K01972; EC 6.5.1.2]
BKM31_53305: DNA ligase (NAD(+)) LigA [K01972; EC 6.5.1.2]
BKM31_11945: DNA polymerase III subunit alpha [K02337; EC 2.7.7.7]
BKM31_28030: DNA polymerase III subunit alpha [K02337; EC 2.7.7.7]
BKM31_46020: DNA polymerase III subunit beta [K02338; EC 2.7.7.7]
BKM31_46275: DNA polymerase III subunit beta [K02338; EC 2.7.7.7]
BKM31_33375: DNA polymerase III subunit delta [K02340; EC 2.7.7.7]
BKM31_46845: DNA polymerase III subunit delta' [K02341; EC 2.7.7.7]
BKM31_28950: endonuclease [K02342; EC 2.7.7.7]
BKM31_46380: hypothetical protein [K02343; EC 2.7.7.7]
BKM31_51425: exodeoxyribonuclease VII large subunit [K03601; EC 3.1.11.6]
BKM31_51410: exodeoxyribonuclease VII small subunit [K03602; EC 3.1.11.6]
BKM31_39960: ATP-dependent DNA helicase PcrA [K03657; EC 5.6.2.4]
BKM31_50245: DNA helicase [K03657; EC 5.6.2.4]
BKM31_52165: ATP-dependent DNA helicase [K03657; EC 5.6.2.4]
BKM31_52205: ATP-dependent DNA helicase [K03657; EC 5.6.2.4]
